# Lipid metabolism > lipid degradation > fatty acid degradation > glyoxylate cycle > aconitase

Organism: Tripterygium wilfordii
Source: MapMan bin assignment (PLAZA 5.0)

Genes assigned to this bin (4):
- TWI36G1143
- TWI53G0209
- TWI73G0623
- TWI75G0381

Identifier: 5.7.3.6.2
Parent bin: Lipid metabolism > lipid degradation > fatty acid degradation > glyoxylate cycle
